Organism: Mus musculus
Source: Rat Genome Database disease ontology annotations
Evidence codes: ISO sequence orthology

Genes annotated directly (1):
- Slc16a1 (solute carrier family 16 (monocarboxylic acid transporters), member 1): ISO from CTD; ISO from OMIM; ISO from ClinVar PMID:10590411

Disease: Erythrocyte Lactate Transporter Defect
Identifier: DOID:9002353
Synonyms: Lactate Transporter Defect, Myopathy due to
Parent terms: is a muscular disease
